Chorismate biosynthesis in Neolewinella agarilytica

Class: Metabolic intermediate biosynthesis. Proteins placed by automatic annotation (unreviewed entries).

Sub-pathway: chorismate from D-erythrose 4-phosphate and phosphoenolpyruvate
Step 3 of 7: 3-dehydroquinate dehydratase (EC 4.2.1.10). Genes: aroQ (SAMN05444359_11553, A0A1H9ILV3)
  3-dehydroquinate = 3-dehydroshikimate + H2O [RHEA:21096]
Step 5 of 7: shikimate kinase (EC 2.7.1.71). Genes: aroK (SAMN05444359_11380, A0A1H9HS61)
  shikimate + ATP = 3-phosphoshikimate + ADP + H(+) [RHEA:13121]
Step 6 of 7: 3-phosphoshikimate 1-carboxyvinyltransferase (EC 2.5.1.19). Genes: SAMN05444359_12667 (A0A1H9M153)
  3-phosphoshikimate + phosphoenolpyruvate = 5-O-(1-carboxyvinyl)-3-phosphoshikimate + phosphate [RHEA:21256]
Step 7 of 7: chorismate synthase (EC 4.2.3.5). Genes: aroC (SAMN05444359_101282, A0A1H8ZFH2)
  5-O-(1-carboxyvinyl)-3-phosphoshikimate = chorismate + phosphate [RHEA:21020]
